One subsystem of AGORA2 Advenella mimigardefordensis DPN7, a genome-scale metabolic model of Advenella mimigardefordensis DPN7, version 2.01: 150 reactions and 21 genes.

reaction | equation | compartment | EC | gene rule | PMID
anteisoheptadecanoyl-UDP-glucosyltransferase (monoglucosyl) | 1,2-Dianteisoheptadecanoyl-sn-glycerol + UDPglucose <-> H+ + Monoglucosyl-1,2 dianteisoheptadecanoylglycerol + UDP | cytosol | - | MIM_RS14360 | -
anteisoheptadecanoyl-UDP-glucosyltransferase (diglucosyl) | Monoglucosyl-1,2 dianteisoheptadecanoylglycerol + UDPglucose <-> Diglucosyl-1,2 dianteisoheptadecanoylglycerol + H+ + UDP | cytosol | - | MIM_RS14360 | -
14-methyl-hexa-decanoyl-ACP[acyl-carrier-protein] transferase | 14-methyl-hexa-decanoyl-ACP + CoA <-> acyl carrier protein + fa12coa,Anteiso-C17:0 CoA Anteisoheptadecanoyl-CoA | cytosol | 2.3.1.180 | MIM_RS12560 | -
2-methylbutanoyl-CoA[acyl-carrier-protein] transferase | 2-methylbutanoyl-CoA(4-) + acyl carrier protein <-> 2-methylbutanoyl-ACP,2-methylbutyryl-ACP + CoA | cytosol | 2.3.1.180 | MIM_RS12560 | -
12-methyl-tetra-decanoyl-ACP[acyl-carrier-protein] transferase | 12-methyl-tetra-decanoyl-ACP + CoA <-> acyl carrier protein + fa4coa,Anteiso-C15:0 CoA Anteisopentadecanoyl-CoA | cytosol | 2.3.1.180 | MIM_RS12560 | -
2-methylpropionyl-CoA[acyl-carrier-protein] transferase | acyl carrier protein + isobutyryl-CoA(4-) <-> 2-methylpropionyl-ACP,isobutyryl-ACP + CoA | cytosol | 2.3.1.180 | MIM_RS12560 | -
14-methyl-pentadecanoyl-ACP[acyl-carrier-protein] transferase | 14-methyl-pentadecanoyl-ACP + CoA <-> acyl carrier protein + fa6coa,Iso-C16:0 CoA Isohexadecanoyl-CoA | cytosol | 2.3.1.180 | MIM_RS12560 | -
15-methyl-hexa-decanoyl-ACP[acyl-carrier-protein] transferase | 15-methyl-hexa-decanoyl-ACP + CoA <-> acyl carrier protein + fa11coa, Iso-C17:0 CoA Isoheptadecanoyl-CoA | cytosol | 2.3.1.180 | MIM_RS12560 | -
13-methyl-tetra-decanoyl-ACP[acyl-carrier-protein] transferase | 13-methyl-tetra-decanoyl-ACP + CoA <-> acyl carrier protein + fa3coa,Iso-C15:0 CoA Isopentadecanoyl-CoA | cytosol | 2.3.1.180 | MIM_RS12560 | -
12-methyl-tridecanoyl-ACP[acyl-carrier-protein] transferase | 12-methyl-tridecanoyl-ACP + CoA <-> acyl carrier protein + fa1coa,Iso-C14:0 CoA Isotetradecanoyl-CoA | cytosol | 2.3.1.180 | MIM_RS12560 | -
3-methylbutanoyl-CoA[acyl-carrier-protein] transferase | acyl carrier protein + Isovaleryl-CoA <-> 3-methylbutanoyl-ACP,isovaleryl-ACP + CoA | cytosol | 2.3.1.180 | MIM_RS12560 | -
hexadecanoyl-ACP[acyl-carrier-protein] transferase | CoA + Palmitoyl-ACP (n-C16:0ACP) <-> acyl carrier protein + Palmitoyl-CoA (n-C16:0CoA) | cytosol | 2.3.1.180 | MIM_RS12560 | -
stearyl-ACP[acyl-carrier-protein] transferase | CoA + Octadecanoyl-ACP (n-C18:0ACP) <-> acyl carrier protein + Stearoyl-CoA (n-C18:0CoA) | cytosol | 2.3.1.180 | MIM_RS12560 | -
tetradecanoyl-ACP[acyl-carrier-protein] transferase | CoA + Myristoyl-ACP (n-C14:0ACP) <-> acyl carrier protein + Tetradecanoyl-CoA (n-C14:0CoA) | cytosol | 2.3.1.180 | MIM_RS12560 | -
myristoyl-1-acylglycerol-3-phosphate O-acyltransferase | 1-tetradecanoyl-sn-glycerol 3-phosphate + Tetradecanoyl-CoA (n-C14:0CoA) -> CoA + 1,2-ditetradecanoyl-sn-glycerol 3-phosphate | cytosol | 2.3.1.51 | MIM_RS13980 or MIM_RS15530 | -
CDP-diacylglycerol synthetase (n-C14:0) | CTP + H+ + 1,2-ditetradecanoyl-sn-glycerol 3-phosphate -> CDP-1,2-ditetradecanoylglycerol + Diphosphate | cytosol | 2.7.7.41 | MIM_RS10190 | -
CDP-Diacylglycerol pyrophostatase (n-C14:0) | CDP-1,2-ditetradecanoylglycerol + H2O -> CMP + 2 H+ + 1,2-ditetradecanoyl-sn-glycerol 3-phosphate | cytosol | 3.6.1.26 | MIM_RS12130 | -
Phosphatidylglycerol synthase (n-C14:0) | CDP-1,2-ditetradecanoylglycerol + Glycerol 3-phosphate -> CMP + H+ + Phosphatidylglycerophosphate (ditetradecanoyl, n-C14:0) | cytosol | 2.7.8.5 | MIM_RS08700 | -
phosphatidylglycerol phosphate phosphatase (n-C14:0) | H2O + Phosphatidylglycerophosphate (ditetradecanoyl, n-C14:0) -> Phosphatidylglycerol (ditetradecanoyl, n-C14:0) + phosphate | cytosol | 3.1.3.27 | MIM_RS16905 | -
myristoyl-cardiolipin synthase | 2 Phosphatidylglycerol (ditetradecanoyl, n-C14:0) <-> cardiolipin (tetratetradecanoyl, n-C14:0) + Glycerol | cytosol | 2.7.8.- | MIM_RS06480 or MIM_RS14860 | -
palmitoyl-cardiolipin synthase | 2 Phosphatidylglycerol (dihexadecanoyl, n-C16:0) <-> cardiolipin (tetrahexadecanoyl, n-C16:0) + Glycerol | cytosol | 2.7.8.- | MIM_RS06480 or MIM_RS14860 | -
stearoyl-cardiolipin synthase | 2 Phosphatidylglycerol (dioctadecanoyl, n-C18:0) <-> cardiolipin (tetraoctadecanoyl, n-C18:0) + Glycerol | cytosol | 2.7.8.- | MIM_RS06480 or MIM_RS14860 | -
anteisopentadecanoyl-cardiolipin synthase | 2 Phosphatidylglycerol (12-methyl-tetradecanoyl, anteiso-C15) <-> cardiolipin (12-methyl-tetradecanoyl, anteiso-C15) + Glycerol | cytosol | 2.7.8.- | MIM_RS14860 or MIM_RS06480 | -
anteisoheptadecanoyl-cardiolipin synthase | 2 Phosphatidylglycerol (14-methyl-hexadecanoyl, anteiso-C17) <-> cardiolipin (14-methyl-hexadecanoyl, anteiso-C17) + Glycerol | cytosol | 2.7.8.- | MIM_RS06480 or MIM_RS14860 | -
isotetradecanoyl-cardiolipin synthase | 2 Phosphatidylglycerol (12-methyltridecanoyl, iso-C14) <-> cardiolipin (12-methyl-tridecanoyl, iso-C14) + Glycerol | cytosol | 2.7.8.- | MIM_RS06480 or MIM_RS14860 | -
isopentadecanoyl-cardiolipin synthase | 2 Phosphatidylglycerol (13-methyltetradecanoyl, iso-C15) <-> cardiolipin (13-methyl-tetradecanoyl, iso-C15) + Glycerol | cytosol | 2.7.8.- | MIM_RS06480 or MIM_RS14860 | -
isohexadecanoyl-cardiolipin synthase | 2 Phosphatidylglycerol (14-methylpentadecanoyl, iso-C16) <-> cardiolipin (14-methyl-pentadecanoyl, iso-C16) + Glycerol | cytosol | 2.7.8.- | MIM_RS06480 or MIM_RS14860 | -
isoheptadecanoyl-cardiolipin synthase | 2 Phosphatidylglycerol (15-methyl-hexadecanoyl, iso-C17) <-> cardiolipin (15-methyl-hexadecanoyl, iso-C17) + Glycerol | cytosol | 2.7.8.- | MIM_RS14860 or MIM_RS06480 | -
Glycerol Kinase | ATP + Glycerol -> ADP + Glycerol 3-phosphate + H+ | cytosol | 2.7.1.30 | MIM_RS00580 or MIM_RS02460 | -
glycerol-3-phosphate acyltransferase (C12:0) | Dodecanoyl-ACP (n-C12:0ACP) + Glycerol 3-phosphate -> 1-acyl-sn-glycerol 3-phosphate(2-) + acyl carrier protein | cytosol | 2.3.1.15 | MIM_RS11245 and MIM_RS12570 | -
1-tetradecanoyl-sn-glycerol 3-phosphate O-acyltransferase (n-C12:0) | 1-acyl-sn-glycerol 3-phosphate(2-) + Dodecanoyl-ACP (n-C12:0ACP) -> acyl carrier protein + 1,2-didodecanoyl-sn-glycerol 3-phosphate | cytosol | 2.3.1.51 | MIM_RS15530 or MIM_RS13980 | -
CDP-diacylglycerol synthetase (n-C12:0) | CTP + H+ + 1,2-didodecanoyl-sn-glycerol 3-phosphate -> CDP-1,2-didodecanoylglycerol + Diphosphate | cytosol | 2.7.7.41 | MIM_RS10190 | -
CDP-Diacylglycerol pyrophostatase (n-C12:0) | CDP-1,2-didodecanoylglycerol + H2O -> CMP + 2 H+ + 1,2-didodecanoyl-sn-glycerol 3-phosphate | cytosol | 3.6.1.26 | MIM_RS12130 | -
Phosphatidylglycerol synthase (n-C12:0) | CDP-1,2-didodecanoylglycerol + Glycerol 3-phosphate -> CMP + H+ + Phosphatidylglycerophosphate (didodecanoyl, n-C12:0) | cytosol | 2.7.8.5 | MIM_RS08700 | -
phosphatidylglycerol phosphate phosphatase (n-C14:0) | H2O + Phosphatidylglycerophosphate (didodecanoyl, n-C12:0) -> Phosphatidylglycerol (didodecanoyl, n-C12:0) + phosphate | cytosol | 3.1.3.27 | MIM_RS16905 | -
Phosphatidylserine syntase (n-C12:0) | CDP-1,2-didodecanoylglycerol + L-serine -> CMP + H+ + phosphatidylserine (didodecanoyl, n-C12:0) | cytosol | 2.7.8.8 | MIM_RS06435 | -
Phosphatidylserine decarboxylase (n-C12:0) | H+ + phosphatidylserine (didodecanoyl, n-C12:0) -> CO2 + phosphatidylethanolamine (didodecanoyl, n-C12:0) | cytosol | 4.1.1.65 | MIM_RS06430 | -
glycerol-3-phosphate acyltransferase (C14:0) | Glycerol 3-phosphate + Myristoyl-ACP (n-C14:0ACP) -> 1-tetradecanoyl-sn-glycerol 3-phosphate + acyl carrier protein | cytosol | 2.3.1.15 | MIM_RS12570 and MIM_RS11245 | -
1-tetradecanoyl-sn-glycerol 3-phosphate O-acyltransferase (n-C14:0) | 1-tetradecanoyl-sn-glycerol 3-phosphate + Myristoyl-ACP (n-C14:0ACP) -> acyl carrier protein + 1,2-ditetradecanoyl-sn-glycerol 3-phosphate | cytosol | 2.3.1.51 | MIM_RS13980 or MIM_RS15530 | -
glycerol-3-phosphate acyltransferase (C14:1) | Glycerol 3-phosphate + cis-tetradec-7-enoyl-[acyl-carrier protein] (n-C14:1) -> 1-tetradec-7-enoyl-sn-glycerol 3-phosphate + acyl carrier protein | cytosol | 2.3.1.15 | MIM_RS11245 and MIM_RS12570 | -
1-tetradec-7-enoyl-sn-glycerol 3-phosphate O-acyltransferase (n-C14:1) | 1-tetradec-7-enoyl-sn-glycerol 3-phosphate + cis-tetradec-7-enoyl-[acyl-carrier protein] (n-C14:1) -> acyl carrier protein + 1,2-ditetradec-7-enoyl-sn-glycerol 3-phosphate | cytosol | 2.3.1.51 | MIM_RS13980 or MIM_RS15530 | -
CDP-diacylglycerol synthetase (n-C14:1) | CTP + H+ + 1,2-ditetradec-7-enoyl-sn-glycerol 3-phosphate -> CDP-1,2-ditetradec-7-enoylglycerol + Diphosphate | cytosol | 2.7.7.41 | MIM_RS10190 | -
CDP-Diacylglycerol pyrophostatase (n-C14:1) | CDP-1,2-ditetradec-7-enoylglycerol + H2O -> CMP + 2 H+ + 1,2-ditetradec-7-enoyl-sn-glycerol 3-phosphate | cytosol | 3.6.1.26 | MIM_RS12130 | -
Phosphatidylglycerol synthase (n-C14:1) | CDP-1,2-ditetradec-7-enoylglycerol + Glycerol 3-phosphate -> CMP + H+ + Phosphatidylglycerophosphate (ditetradec-7-enoyl, n-C14:1) | cytosol | 2.7.8.5 | MIM_RS08700 | -
phosphatidylglycerol phosphate phosphatase (n-C14:1) | H2O + Phosphatidylglycerophosphate (ditetradec-7-enoyl, n-C14:1) -> Phosphatidylglycerol (ditetradec-7-enoyl, n-C14:1) + phosphate | cytosol | 3.1.3.27 | MIM_RS16905 | -
Phosphatidylserine syntase (n-C14:1) | CDP-1,2-ditetradec-7-enoylglycerol + L-serine -> CMP + H+ + phosphatidylserine (ditetradec-7-enoyl, n-C14:1) | cytosol | 2.7.8.8 | MIM_RS06435 | -
Phosphatidylserine decarboxylase (n-C14:1) | H+ + phosphatidylserine (ditetradec-7-enoyl, n-C14:1) -> CO2 + phosphatidylethanolamine (ditetradec-7-enoyl, n-C14:1) | cytosol | 4.1.1.65 | MIM_RS06430 | -
glycerol-3-phosphate acyltransferase (C16:0) | Glycerol 3-phosphate + Palmitoyl-ACP (n-C16:0ACP) -> 1-hexadecanoyl-sn-glycerol 3-phosphate + acyl carrier protein | cytosol | 2.3.1.15 | MIM_RS12570 and MIM_RS11245 | -
palmitoyl-1-acylglycerol-3-phosphate O-acyltransferase | 1-hexadecanoyl-sn-glycerol 3-phosphate + Palmitoyl-CoA (n-C16:0CoA) -> CoA + 1,2-dihexadecanoyl-sn-glycerol 3-phosphate | cytosol | 2.3.1.51 | MIM_RS15530 or MIM_RS13980 | -
CDP-diacylglycerol synthetase (n-C16:0) | CTP + H+ + 1,2-dihexadecanoyl-sn-glycerol 3-phosphate -> CDP-1,2-dihexadecanoylglycerol + Diphosphate | cytosol | 2.7.7.41 | MIM_RS10190 | -
CDP-Diacylglycerol pyrophostatase (n-C16:0) | CDP-1,2-dihexadecanoylglycerol + H2O -> CMP + 2 H+ + 1,2-dihexadecanoyl-sn-glycerol 3-phosphate | cytosol | 3.6.1.26 | MIM_RS12130 | -
Phosphatidylglycerol synthase (n-C16:0) | CDP-1,2-dihexadecanoylglycerol + Glycerol 3-phosphate -> CMP + H+ + Phosphatidylglycerophosphate (dihexadecanoyl, n-C16:0) | cytosol | 2.7.8.5 | MIM_RS08700 | -
phosphatidylglycerol phosphate phosphatase (n-C16:0) | H2O + Phosphatidylglycerophosphate (dihexadecanoyl, n-C16:0) -> Phosphatidylglycerol (dihexadecanoyl, n-C16:0) + phosphate | cytosol | 3.1.3.27 | MIM_RS16905 | -
Phosphatidylserine syntase (n-C16:0) | CDP-1,2-dihexadecanoylglycerol + L-serine -> CMP + H+ + phosphatidylserine (dihexadecanoyl, n-C16:0) | cytosol | 2.7.8.8 | MIM_RS06435 | -
Phosphatidylserine decarboxylase (n-C16:0) | H+ + phosphatidylserine (dihexadecanoyl, n-C16:0) -> CO2 + phosphatidylethanolamine (dihexadecanoyl, n-C16:0) | cytosol | 4.1.1.65 | MIM_RS06430 | -
1-hexadecanoyl-sn-glycerol 3-phosphate O-acyltransferase (n-C16:0) | 1-hexadecanoyl-sn-glycerol 3-phosphate + Palmitoyl-ACP (n-C16:0ACP) -> acyl carrier protein + 1,2-dihexadecanoyl-sn-glycerol 3-phosphate | cytosol | 2.3.1.51 | MIM_RS15530 or MIM_RS13980 | -
glycerol-3-phosphate acyltransferase (C16:1) | Glycerol 3-phosphate + cis-hexadec-9-enoyl-[acyl-carrier protein] (n-C16:1) -> 1-hexadec-9-enoyl-sn-glycerol 3-phosphate + acyl carrier protein | cytosol | 2.3.1.15 | MIM_RS12570 and MIM_RS11245 | -
1-hexadec-7-enoyl-sn-glycerol 3-phosphate O-acyltransferase (n-C16:1) | 1-hexadec-9-enoyl-sn-glycerol 3-phosphate + cis-hexadec-9-enoyl-[acyl-carrier protein] (n-C16:1) -> acyl carrier protein + 1,2-dihexadec-9-enoyl-sn-glycerol 3-phosphate | cytosol | 2.3.1.51 | MIM_RS13980 or MIM_RS15530 | -
CDP-diacylglycerol synthetase (n-C16:1) | CTP + H+ + 1,2-dihexadec-9-enoyl-sn-glycerol 3-phosphate -> CDP-1,2-dihexadec-9-enoylglycerol + Diphosphate | cytosol | 2.7.7.41 | MIM_RS10190 | -
CDP-Diacylglycerol pyrophostatase (n-C16:1) | CDP-1,2-dihexadec-9-enoylglycerol + H2O -> CMP + 2 H+ + 1,2-dihexadec-9-enoyl-sn-glycerol 3-phosphate | cytosol | 3.6.1.26 | MIM_RS12130 | -
Phosphatidylglycerol synthase (n-C16:1) | CDP-1,2-dihexadec-9-enoylglycerol + Glycerol 3-phosphate -> CMP + H+ + Phosphatidylglycerophosphate (dihexadec-9-enoyl, n-C16:1) | cytosol | 2.7.8.5 | MIM_RS08700 | -
phosphatidylglycerol phosphate phosphatase (n-C16:1) | H2O + Phosphatidylglycerophosphate (dihexadec-9-enoyl, n-C16:1) -> Phosphatidylglycerol (dihexadec-9-enoyl, n-C16:1) + phosphate | cytosol | 3.1.3.27 | MIM_RS16905 | -
Phosphatidylserine syntase (n-C16:1) | CDP-1,2-dihexadec-9-enoylglycerol + L-serine -> CMP + H+ + phosphatidylserine (dihexadec-9-enoyl, n-C16:1) | cytosol | 2.7.8.8 | MIM_RS06435 | -
Phosphatidylserine decarboxylase (n-C16:1) | H+ + phosphatidylserine (dihexadec-9-enoyl, n-C16:1) -> CO2 + phosphatidylethanolamine (dihexadec-9enoyl, n-C16:1) | cytosol | 4.1.1.65 | MIM_RS06430 | -
glycerol-3-phosphate acyltransferase (C18:0) | Glycerol 3-phosphate + Octadecanoyl-ACP (n-C18:0ACP) -> 1-octadecanoyl-sn-glycerol 3-phosphate + acyl carrier protein | cytosol | 2.3.1.15 | MIM_RS11245 and MIM_RS12570 | -
stearoyl-1-acylglycerol-3-phosphate O-acyltransferase | 1-octadecanoyl-sn-glycerol 3-phosphate + Stearoyl-CoA (n-C18:0CoA) -> CoA + 1,2-dioctadecanoyl-sn-glycerol 3-phosphate | cytosol | 2.3.1.51 | MIM_RS15530 or MIM_RS13980 | -
CDP-diacylglycerol synthetase (n-C18:0) | CTP + H+ + 1,2-dioctadecanoyl-sn-glycerol 3-phosphate -> CDP-1,2-dioctadecanoylglycerol + Diphosphate | cytosol | 2.7.7.41 | MIM_RS10190 | -
CDP-Diacylglycerol pyrophostatase (n-C18:0) | CDP-1,2-dioctadecanoylglycerol + H2O -> CMP + 2 H+ + 1,2-dioctadecanoyl-sn-glycerol 3-phosphate | cytosol | 3.6.1.26 | MIM_RS12130 | -
Phosphatidylglycerol synthase (n-C18:0) | CDP-1,2-dioctadecanoylglycerol + Glycerol 3-phosphate -> CMP + H+ + Phosphatidylglycerophosphate (dioctadecanoyl, n-C18:0) | cytosol | 2.7.8.5 | MIM_RS08700 | -
phosphatidylglycerol phosphate phosphatase (n-C18:0) | H2O + Phosphatidylglycerophosphate (dioctadecanoyl, n-C18:0) -> Phosphatidylglycerol (dioctadecanoyl, n-C18:0) + phosphate | cytosol | 3.1.3.27 | MIM_RS16905 | -
Phosphatidylserine syntase (n-C18:0) | CDP-1,2-dioctadecanoylglycerol + L-serine -> CMP + H+ + phosphatidylserine (dioctadecanoyl, n-C18:0) | cytosol | 2.7.8.8 | MIM_RS06435 | -
Phosphatidylserine decarboxylase (n-C18:0) | H+ + phosphatidylserine (dioctadecanoyl, n-C18:0) -> CO2 + phosphatidylethanolamine (dioctadecanoyl, n-C18:0) | cytosol | 4.1.1.65 | MIM_RS06430 | -
1-octadecanoyl-sn-glycerol 3-phosphate O-acyltransferase (n-C18:0) | 1-octadecanoyl-sn-glycerol 3-phosphate + Octadecanoyl-ACP (n-C18:0ACP) -> acyl carrier protein + 1,2-dioctadecanoyl-sn-glycerol 3-phosphate | cytosol | 2.3.1.51 | MIM_RS15530 or MIM_RS13980 | -
glycerol-3-phosphate acyltransferase (C18:1) | Glycerol 3-phosphate + cis-octadec-11-enoyl-[acyl-carrier protein] (n-C18:1) -> 1-octadec-11-enoyl-sn-glycerol 3-phosphate + acyl carrier protein | cytosol | 2.3.1.15 | MIM_RS12570 and MIM_RS11245 | -
1-octadec-7-enoyl-sn-glycerol 3-phosphate O-acyltransferase (n-C18:1) | 1-octadec-11-enoyl-sn-glycerol 3-phosphate + cis-octadec-11-enoyl-[acyl-carrier protein] (n-C18:1) -> acyl carrier protein + 1,2-dioctadec-11-enoyl-sn-glycerol 3-phosphate | cytosol | 2.3.1.51 | MIM_RS15530 or MIM_RS13980 | -
CDP-diacylglycerol synthetase (n-C18:1) | CTP + H+ + 1,2-dioctadec-11-enoyl-sn-glycerol 3-phosphate -> CDP-1,2-dioctadec-11-enoylglycerol + Diphosphate | cytosol | 2.7.7.41 | MIM_RS10190 | -
CDP-Diacylglycerol pyrophostatase (n-C18:1) | CDP-1,2-dioctadec-11-enoylglycerol + H2O -> CMP + 2 H+ + 1,2-dioctadec-11-enoyl-sn-glycerol 3-phosphate | cytosol | 3.6.1.26 | MIM_RS12130 | -
Phosphatidylglycerol synthase (n-C18:1) | CDP-1,2-dioctadec-11-enoylglycerol + Glycerol 3-phosphate -> CMP + H+ + Phosphatidylglycerophosphate (dioctadec-11-enoyl, n-C18:1) | cytosol | 2.7.8.5 | MIM_RS08700 | -
phosphatidylglycerol phosphate phosphatase (n-C18:1) | H2O + Phosphatidylglycerophosphate (dioctadec-11-enoyl, n-C18:1) -> Phosphatidylglycerol (dioctadec-11-enoyl, n-C18:1) + phosphate | cytosol | 3.1.3.27 | MIM_RS16905 | -
Phosphatidylserine syntase (n-C18:1) | CDP-1,2-dioctadec-11-enoylglycerol + L-serine -> CMP + H+ + phosphatidylserine (dioctadec-11-enoyl, n-C18:1) | cytosol | 2.7.8.8 | MIM_RS06435 | -
Phosphatidylserine decarboxylase (n-C18:1) | H+ + phosphatidylserine (dioctadec-11-enoyl, n-C18:1) -> CO2 + phosphatidylethanolamine (dioctadec-11-enoyl, n-C18:1) | cytosol | 4.1.1.65 | MIM_RS06430 | -
anteisopentadecanoyl-glycerol-3-phosphate O-acyltransferase | fa4coa,Anteiso-C15:0 CoA Anteisopentadecanoyl-CoA + Glycerol 3-phosphate + H+ -> 1-anteisopentadecanoyl-sn-glycerol 3-phosphate (12-methyl-tetradecanoyl, anteiso-C15) + CoA | cytosol | 2.3.1.15 | MIM_RS11245 and MIM_RS12570 | -
anteisopentadecanoyl-1-acylglycerol-3-phosphate O-acyltransferase | 1-anteisopentadecanoyl-sn-glycerol 3-phosphate (12-methyl-tetradecanoyl, anteiso-C15) + fa4coa,Anteiso-C15:0 CoA Anteisopentadecanoyl-CoA -> CoA + H+ + 1,2-dianteisopentadecanoyl-sn-glycerol 3-phosphate (12-methyl-tetradecanoyl, anteiso-C15) | cytosol | 2.3.1.51 | MIM_RS15530 or MIM_RS13980 | -
anteisopentadecanoyl-phosphatidate cytidylyltransferase | CTP + H+ + 1,2-dianteisopentadecanoyl-sn-glycerol 3-phosphate (12-methyl-tetradecanoyl, anteiso-C15) -> CDP-1,2-dianteisopentadecanoylglycerol (12-methyl-tetradecanoyl, anteiso-C15) + Diphosphate | cytosol | 2.7.7.41 | MIM_RS10190 | -
anteisopentadecanoyl-CDPdiacylglycerolsn-glycerol-3-phosphate 3-phosphatidyltransferase | CDP-1,2-dianteisopentadecanoylglycerol (12-methyl-tetradecanoyl, anteiso-C15) + Glycerol 3-phosphate -> CMP + H+ + Phosphatidylglycerophosphate (12-methyl-tetradecanoyl, anteiso-C15) | cytosol | 2.7.8.5 | MIM_RS08700 | -
anteisopentadecanoyl-Phosphatidylglycerophosphate phosphohydrolase | H2O + Phosphatidylglycerophosphate (12-methyl-tetradecanoyl, anteiso-C15) -> Phosphatidylglycerol (12-methyl-tetradecanoyl, anteiso-C15) + phosphate | cytosol | 3.1.3.27 | MIM_RS16905 | -
anteisopentadecanoyl-CDPdiacylglycerol-serine O-phosphatidyltransferase | CDP-1,2-dianteisopentadecanoylglycerol (12-methyl-tetradecanoyl, anteiso-C15) + L-serine -> CMP + H+ + Phosphatidylserine (12-methyl-tetradecanoyl, anteiso-C15) | cytosol | 2.7.8.8 | MIM_RS06435 | -
anteisopentadecanoyl-phosphatidylserine decarboxylase | H+ + Phosphatidylserine (12-methyl-tetradecanoyl, anteiso-C15) -> CO2 + Phosphatidylethanolamine (12-methyl-tetradecanoyl, anteiso-C15) | cytosol | 4.1.1.65 | MIM_RS06430 | -
anteisoheptadecanoyl-glycerol-3-phosphate O-acyltransferase | fa12coa,Anteiso-C17:0 CoA Anteisoheptadecanoyl-CoA + Glycerol 3-phosphate -> 1-anteisoheptadecanoyl-sn-glycerol 3-phosphate (14-methyl-hexadecanoyl, anteiso-C17) + CoA | cytosol | 2.3.1.15 | MIM_RS11245 and MIM_RS12570 | -
anteisoheptadecanoyl-1-acylglycerol-3-phosphate O-acyltransferase | 1-anteisoheptadecanoyl-sn-glycerol 3-phosphate (14-methyl-hexadecanoyl, anteiso-C17) + fa12coa,Anteiso-C17:0 CoA Anteisoheptadecanoyl-CoA -> CoA + 1,2-dianteisoheptadecanoyl-sn-glycerol 3-phosphate (14-methyl-hexadecanoyl, anteiso-C17) | cytosol | 2.3.1.51 | MIM_RS13980 or MIM_RS15530 | -
anteisoheptadecanoyl-phosphatidate cytidylyltransferase | CTP + H+ + 1,2-dianteisoheptadecanoyl-sn-glycerol 3-phosphate (14-methyl-hexadecanoyl, anteiso-C17) -> CDP-1,2-dianteisoheptadecanoylglycerol (14-methyl-hexadecanoyl, anteiso-C17) + Diphosphate | cytosol | 2.7.7.41 | MIM_RS10190 | -
anteisoheptadecanoyl-CDPdiacylglycerolsn-glycerol-3-phosphate 3-phosphatidyltransferase | CDP-1,2-dianteisoheptadecanoylglycerol (14-methyl-hexadecanoyl, anteiso-C17) + Glycerol 3-phosphate -> CMP + H+ + Phosphatidylglycerophosphate (14-methyl-hexadecanoyl, anteiso-C17) | cytosol | 2.7.8.5 | MIM_RS08700 | -
anteisoheptadecanoyl-Phosphatidylglycerophosphate phosphohydrolase | H2O + Phosphatidylglycerophosphate (14-methyl-hexadecanoyl, anteiso-C17) -> Phosphatidylglycerol (14-methyl-hexadecanoyl, anteiso-C17) + phosphate | cytosol | 3.1.3.27 | MIM_RS16905 | -
anteisoheptadecanoyl-CDPdiacylglycerol-serine O-phosphatidyltransferase | CDP-1,2-dianteisoheptadecanoylglycerol (14-methyl-hexadecanoyl, anteiso-C17) + L-serine -> CMP + H+ + Phosphatidylserine (14-methyl-hexadecanoyl, anteiso-C17) | cytosol | 2.7.8.8 | MIM_RS06435 | -
anteisoheptadecanoyl-phosphatidylserine decarboxylase | H+ + Phosphatidylserine (14-methyl-hexadecanoyl, anteiso-C17) -> CO2 + Phosphatidylethanolamine (14-methyl-hexadecanoyl, anteiso-C17) | cytosol | 4.1.1.65 | MIM_RS06430 | -
isotetradecanoyl-glycerol-3-phosphate O-acyltransferase | Glycerol 3-phosphate + H+ + fa1coa,Iso-C14:0 CoA Isotetradecanoyl-CoA -> 1-isotetradecanoyl-sn-glycerol 3-phosphate (12-methyl-tridecanoyl, iso-C14) + CoA | cytosol | 2.3.1.15 | MIM_RS11245 and MIM_RS12570 | -
isotetradecanoyl-1-acylglycerol-3-phosphate O-acyltransferase | 1-isotetradecanoyl-sn-glycerol 3-phosphate (12-methyl-tridecanoyl, iso-C14) + fa1coa,Iso-C14:0 CoA Isotetradecanoyl-CoA -> CoA + H+ + 1,2-diisotetradecanoyl-sn-glycerol 3-phosphate (12-methyl-tridecanoyl, iso-C14) | cytosol | 2.3.1.51 | MIM_RS15530 or MIM_RS13980 | -
isotetradecanoyl-phosphatidate cytidylyltransferase | CTP + H+ + 1,2-diisotetradecanoyl-sn-glycerol 3-phosphate (12-methyl-tridecanoyl, iso-C14) -> CDP-1,2-diisotetradecanoylglycerol (12-methyl-tridecanoyl, iso-C14) + Diphosphate | cytosol | 2.7.7.41 | MIM_RS10190 | -
isotetradecanoyl-CDPdiacylglycerolsn-glycerol-3-phosphate 3-phosphatidyltransferase | CDP-1,2-diisotetradecanoylglycerol (12-methyl-tridecanoyl, iso-C14) + Glycerol 3-phosphate -> CMP + H+ + Phosphatidylglycerophosphate (12-methyltridecanoyl, iso-C14) | cytosol | 2.7.8.5 | MIM_RS08700 | -
isotetradecanoyl-Phosphatidylglycerophosphate phosphohydrolase | H2O + Phosphatidylglycerophosphate (12-methyltridecanoyl, iso-C14) -> Phosphatidylglycerol (12-methyltridecanoyl, iso-C14) + phosphate | cytosol | 3.1.3.27 | MIM_RS16905 | -
isotetradecanoyl-CDPdiacylglycerol-serine O-phosphatidyltransferase | CDP-1,2-diisotetradecanoylglycerol (12-methyl-tridecanoyl, iso-C14) + L-serine -> CMP + H+ + Phosphatidylserine (12-methyl-tridecanoyl, iso-C14) | cytosol | 2.7.8.8 | MIM_RS06435 | -
isotetradecanoyl-phosphatidylserine decarboxylase | H+ + Phosphatidylserine (12-methyl-tridecanoyl, iso-C14) -> CO2 + Phosphatidylethanolamine (12-methyl-tridecanoyl, iso-C14) | cytosol | 4.1.1.65 | MIM_RS06430 | -
isopentadecanoyl-glycerol-3-phosphate O-acyltransferase | Glycerol 3-phosphate + H+ + fa3coa,Iso-C15:0 CoA Isopentadecanoyl-CoA -> 1-isopentadecanoyl-sn-glycerol 3-phosphate (13-methyl-tetradecanoyl, iso-C15) + CoA | cytosol | 2.3.1.15 | MIM_RS12570 and MIM_RS11245 | -
isopentadecanoyl-1-acylglycerol-3-phosphate O-acyltransferase | 1-isopentadecanoyl-sn-glycerol 3-phosphate (13-methyl-tetradecanoyl, iso-C15) + fa3coa,Iso-C15:0 CoA Isopentadecanoyl-CoA -> CoA + H+ + 1,2-diisopentadecanoyl-sn-glycerol 3-phosphate (13-methyl-tetradecanoyl, iso-C15) | cytosol | 2.3.1.51 | MIM_RS15530 or MIM_RS13980 | -
isopentadecanoyl-phosphatidate cytidylyltransferase | CTP + H+ + 1,2-diisopentadecanoyl-sn-glycerol 3-phosphate (13-methyl-tetradecanoyl, iso-C15) -> CDP-1,2-diisopentadecanoylglycerol (13-methyl-tetradecanoyl, iso-C15) + Diphosphate | cytosol | 2.7.7.41 | MIM_RS10190 | -
isopentadecanoyl-CDPdiacylglycerolsn-glycerol-3-phosphate 3-phosphatidyltransferase | CDP-1,2-diisopentadecanoylglycerol (13-methyl-tetradecanoyl, iso-C15) + Glycerol 3-phosphate -> CMP + H+ + Phosphatidylglycerophosphate (13-methyltetradecanoyl, iso-C15) | cytosol | 2.7.8.5 | MIM_RS08700 | -
isopentadecanoyl-Phosphatidylglycerophosphate phosphohydrolase | H2O + Phosphatidylglycerophosphate (13-methyltetradecanoyl, iso-C15) -> Phosphatidylglycerol (13-methyltetradecanoyl, iso-C15) + phosphate | cytosol | 3.1.3.27 | MIM_RS16905 | -
isopentadecanoyl-CDPdiacylglycerol-serine O-phosphatidyltransferase | CDP-1,2-diisopentadecanoylglycerol (13-methyl-tetradecanoyl, iso-C15) + L-serine -> CMP + H+ + Phosphatidylserine (13-methyl-tetradecanoyl, iso-C15) | cytosol | 2.7.8.8 | MIM_RS06435 | -
isopentadecanoyl-phosphatidylserine decarboxylase | H+ + Phosphatidylserine (13-methyl-tetradecanoyl, iso-C15) -> CO2 + Phosphatidylethanolamine (13-methyl-tetradecanoyl, iso-C15) | cytosol | 4.1.1.65 | MIM_RS06430 | -
isohexadecanoyl-glycerol-3-phosphate O-acyltransferase | Glycerol 3-phosphate + H+ + fa6coa,Iso-C16:0 CoA Isohexadecanoyl-CoA -> 1-isohexadecanoyl-sn-glycerol 3-phosphate (14-methyl-pentadecanoyl, iso-C16) + CoA | cytosol | 2.3.1.15 | MIM_RS11245 and MIM_RS12570 | -
isohexadecanoyl-1-acylglycerol-3-phosphate O-acyltransferase | 1-isohexadecanoyl-sn-glycerol 3-phosphate (14-methyl-pentadecanoyl, iso-C16) + fa6coa,Iso-C16:0 CoA Isohexadecanoyl-CoA -> CoA + H+ + 1,2-diisohexadecanoyl-sn-glycerol 3-phosphate (14-methyl-pentadecanoyl, iso-C16) | cytosol | 2.3.1.51 | MIM_RS15530 or MIM_RS13980 | -
isohexadecanoyl-phosphatidate cytidylyltransferase | CTP + H+ + 1,2-diisohexadecanoyl-sn-glycerol 3-phosphate (14-methyl-pentadecanoyl, iso-C16) -> CDP-1,2-diisohexadecanoylglycerol (14-methyl-pentadecanoyl, iso-C16) + Diphosphate | cytosol | 2.7.7.41 | MIM_RS10190 | -
isohexadecanoyl-CDPdiacylglycerolsn-glycerol-3-phosphate 3-phosphatidyltransferase | CDP-1,2-diisohexadecanoylglycerol (14-methyl-pentadecanoyl, iso-C16) + Glycerol 3-phosphate -> CMP + H+ + Phosphatidylglycerophosphate (14-methylpentadecanoyl, iso-C16) | cytosol | 2.7.8.5 | MIM_RS08700 | -
isohexadecanoyl-Phosphatidylglycerophosphate phosphohydrolase | H2O + Phosphatidylglycerophosphate (14-methylpentadecanoyl, iso-C16) -> Phosphatidylglycerol (14-methylpentadecanoyl, iso-C16) + phosphate | cytosol | 3.1.3.27 | MIM_RS16905 | -
isohexadecanoyl-CDPdiacylglycerol-serine O-phosphatidyltransferase | CDP-1,2-diisohexadecanoylglycerol (14-methyl-pentadecanoyl, iso-C16) + L-serine -> CMP + H+ + Phosphatidylserine (14-methyl-pentadecanoyl, iso-C16) | cytosol | 2.7.8.8 | MIM_RS06435 | -
isohexadecanoyl-phosphatidylserine decarboxylase | H+ + Phosphatidylserine (14-methyl-pentadecanoyl, iso-C16) -> CO2 + Phosphatidylethanolamine (14-methyl-pentadecanoyl, iso-C16) | cytosol | 4.1.1.65 | MIM_RS06430 | -
isoheptadecanoyl-glycerol-3-phosphate O-acyltransferase | Glycerol 3-phosphate + fa11coa, Iso-C17:0 CoA Isoheptadecanoyl-CoA -> 1-isoheptadecanoyl-sn-glycerol 3-phosphate (15-methyl-hexadecanoyl, iso-C17) + CoA | cytosol | 2.3.1.15 | MIM_RS11245 and MIM_RS12570 | -
isoheptadecanoyl-1-acylglycerol-3-phosphate O-acyltransferase | 1-isoheptadecanoyl-sn-glycerol 3-phosphate (15-methyl-hexadecanoyl, iso-C17) + fa11coa, Iso-C17:0 CoA Isoheptadecanoyl-CoA -> CoA + 1,2-diisoheptadecanoyl-sn-glycerol 3-phosphate (15-methyl-hexadecanoyl, iso-C17) | cytosol | 2.3.1.51 | MIM_RS13980 or MIM_RS15530 | -
isoheptadecanoyl-phosphatidate cytidylyltransferase | CTP + H+ + 1,2-diisoheptadecanoyl-sn-glycerol 3-phosphate (15-methyl-hexadecanoyl, iso-C17) -> CDP-1,2-diisoheptadecanoylglycerol (15-methyl-hexadecanoyl, iso-C17) + Diphosphate | cytosol | 2.7.7.41 | MIM_RS10190 | -
isoheptadecanoyl-CDPdiacylglycerolsn-glycerol-3-phosphate 3-phosphatidyltransferase | CDP-1,2-diisoheptadecanoylglycerol (15-methyl-hexadecanoyl, iso-C17) + Glycerol 3-phosphate -> CMP + H+ + Phosphatidylglycerophosphate (15-methyl-hexadecanoyl, iso-C17) | cytosol | 2.7.8.5 | MIM_RS08700 | -
isoheptadecanoyl-Phosphatidylglycerophosphate phosphohydrolase | H2O + Phosphatidylglycerophosphate (15-methyl-hexadecanoyl, iso-C17) -> Phosphatidylglycerol (15-methyl-hexadecanoyl, iso-C17) + phosphate | cytosol | 3.1.3.27 | MIM_RS16905 | -
isoheptadecanoyl-CDPdiacylglycerol-serine O-phosphatidyltransferase | CDP-1,2-diisoheptadecanoylglycerol (15-methyl-hexadecanoyl, iso-C17) + L-serine -> CMP + H+ + Phosphatidylserine (15-methyl-hexadecanoyl, iso-C17) | cytosol | 2.7.8.8 | MIM_RS06435 | -
isoheptadecanoyl-phosphatidylserine decarboxylase | H+ + Phosphatidylserine (15-methyl-hexadecanoyl, iso-C17) -> CO2 + Phosphatidylethanolamine (15-methyl-hexadecanoyl, iso-C17) | cytosol | 4.1.1.65 | MIM_RS06430 | -
Glycerol-3-Phosphate Dehydrogenase (NAD) | Glycerol 3-phosphate + NAD+ <-> Dihydroxyacetone phosphate + H+ + NADH | cytosol | 1.1.1.94 | MIM_RS03810 | -
Alkaline Phosphatase | Dihydroxyacetone phosphate + H2O -> glycerone + phosphate | cytosol | 3.1.3.1 | MIM_RS09785 | -
glycerol-3-phosphate dehydrogenase (NADP) | Glycerol 3-phosphate + NADP+ -> Dihydroxyacetone phosphate + H+ + NADPH | cytosol | 1.1.1.94 | MIM_RS03810 | -
glycerol-3-phosphate dehydrogenase (ubiquinone-8) | Glycerol 3-phosphate + Ubiquinone-8 -> Dihydroxyacetone phosphate + Ubiquinol-8 | cytosol | 1.1.99.5 | MIM_RS16965 | -
glycerol-3-phosphate dehydrogenase (menaquinone-8) | Glycerol 3-phosphate + Menaquinone 8 -> Dihydroxyacetone phosphate + Menaquinol 8 | cytosol | 1.1.99.5 | MIM_RS16965 | -
glycerol-3-phosphate dehydrogenase (demethylmenaquinone-8) | 2-Demethylmenaquinone 8 + Glycerol 3-phosphate -> 2-Demethylmenaquinol 8 + Dihydroxyacetone phosphate | cytosol | 1.1.99.5 | MIM_RS16965 | -
glycerol 3 phosphate dehydrogenase FAD irreversible | FAD + Glycerol 3-phosphate -> Dihydroxyacetone phosphate + FADH2 | cytosol | - | MIM_RS16965 | -
Phosphatidylserine syntase (n-C14:0) | CDP-1,2-ditetradecanoylglycerol + L-serine -> CMP + H+ + phosphatidylserine (ditetradecanoyl, n-C14:0) | cytosol | 2.7.8.8 | MIM_RS06435 | -
Phosphatidylserine decarboxylase (n-C14:0) | H+ + phosphatidylserine (ditetradecanoyl, n-C14:0) -> CO2 + phosphatidylethanolamine (ditetradecanoyl, n-C14:0) | cytosol | 4.1.1.65 | MIM_RS06430 | -
anteisopentadecanoyl-UDP-glucosyltransferase (monoglucosyl) | 1,2-Dianteisopentadecanoyl-sn-glycerol + UDPglucose <-> H+ + Monoglucosyl-1,2 dianteisopentadecanoylglycerol + UDP | cytosol | - | MIM_RS14360 | -
anteisopentadecanoyl-UDP-glucosyltransferase (diglucosyl) | Monoglucosyl-1,2 dianteisopentadecanoylglycerol + UDPglucose <-> Diglucosyl-1,2 dianteisopentadecanoylglycerol + H+ + UDP | cytosol | - | MIM_RS14360 | -
diacylglycerol kinase (n-C12:0) | 1,2-Diacyl-sn-glycerol (didodecanoyl, n-C12:0) + ATP -> ADP + H+ + 1,2-didodecanoyl-sn-glycerol 3-phosphate | cytosol | 2.7.1.107 | MIM_RS16885 | -
diacylglycerol kinase (n-C14:0) | 1,2-Diacyl-sn-glycerol (ditetradecanoyl, n-C14:0) + ATP -> ADP + H+ + 1,2-ditetradecanoyl-sn-glycerol 3-phosphate | cytosol | 2.7.1.107 | MIM_RS16885 | -
diacylglycerol kinase (n-C14:1) | 1,2-Diacyl-sn-glycerol (ditetradec-7-enoyl, n-C14:1) + ATP -> ADP + H+ + 1,2-ditetradec-7-enoyl-sn-glycerol 3-phosphate | cytosol | 2.7.1.107 | MIM_RS16885 | -
diacylglycerol kinase (n-C16:0) | 1,2-Diacyl-sn-glycerol (dihexadecanoyl, n-C16:0) + ATP -> ADP + H+ + 1,2-dihexadecanoyl-sn-glycerol 3-phosphate | cytosol | 2.7.1.107 | MIM_RS16885 | -
diacylglycerol kinase (n-C16:1) | 1,2-Diacyl-sn-glycerol (dihexadec-9-enoyl, n-C16:1) + ATP -> ADP + H+ + 1,2-dihexadec-9-enoyl-sn-glycerol 3-phosphate | cytosol | 2.7.1.107 | MIM_RS16885 | -
diacylglycerol kinase (n-C18:0) | 1,2-Diacyl-sn-glycerol (dioctadecanoyl, n-C18:0) + ATP -> ADP + H+ + 1,2-dioctadecanoyl-sn-glycerol 3-phosphate | cytosol | 2.7.1.107 | MIM_RS16885 | -
diacylglycerol kinase (n-C18:1) | 1,2-Diacyl-sn-glycerol (dioctadec-11-enoyl, n-C18:1) + ATP -> ADP + H+ + 1,2-dioctadec-11-enoyl-sn-glycerol 3-phosphate | cytosol | 2.7.1.107 | MIM_RS16885 | -
Glycerophosphodiester Phosphodiesterase (Glycerophosphocholine) | sn-Glycero-3-phosphocholine + H2O -> Choline + Glycerol 3-phosphate + H+ | cytosol | 3.1.4.2, 3.1.4.46 | MIM_RS09905 | -
Glycerophosphodiester phosphodiesterase (Glycerophosphoethanolamine) | sn-Glycero-3-phosphoethanolamine + H2O -> Ethanolamine + Glycerol 3-phosphate + H+ | cytosol | 3.1.4.46 | MIM_RS09905 | -
Glycerophosphodiester phosphodiesterase (Glycerophosphoglycerol) | Glycerophosphoglycerol + H2O -> Glycerol 3-phosphate + Glycerol + H+ | cytosol | 3.1.4.46 | MIM_RS09905 | -
anteisoheptadecanoyl-Diacylglycerol kinase | 1,2-Dianteisoheptadecanoyl-sn-glycerol + ATP -> ADP + H+ + 1,2-dianteisoheptadecanoyl-sn-glycerol 3-phosphate (14-methyl-hexadecanoyl, anteiso-C17) | cytosol | 2.7.1.107 | MIM_RS16885 | -
anteisopentadecanoyl-Diacylglycerol kinase | 1,2-Dianteisopentadecanoyl-sn-glycerol + ATP -> ADP + H+ + 1,2-dianteisopentadecanoyl-sn-glycerol 3-phosphate (12-methyl-tetradecanoyl, anteiso-C15) | cytosol | 2.7.1.107 | MIM_RS16885 | -
isoheptadecanoyl-Diacylglycerol kinase | 1,2-Diisoheptadecanoyl-sn-glycerol + ATP -> ADP + H+ + 1,2-diisoheptadecanoyl-sn-glycerol 3-phosphate (15-methyl-hexadecanoyl, iso-C17) | cytosol | 2.7.1.107 | MIM_RS16885 | -
isohexadecanoyl-Diacylglycerol kinase | 1,2-Diisohexadecanoyl-sn-glycerol + ATP -> ADP + H+ + 1,2-diisohexadecanoyl-sn-glycerol 3-phosphate (14-methyl-pentadecanoyl, iso-C16) | cytosol | 2.7.1.107 | MIM_RS16885 | -
isopentadecanoyl-Diacylglycerol kinase | 1,2-Diisopentadecanoyl-sn-glycerol + ATP -> ADP + H+ + 1,2-diisopentadecanoyl-sn-glycerol 3-phosphate (13-methyl-tetradecanoyl, iso-C15) | cytosol | 2.7.1.107 | MIM_RS16885 | -
isotetradecanoyl-Diacylglycerol kinase | 1,2-Diisotetradecanoyl-sn-glycerol + ATP -> ADP + H+ + 1,2-diisotetradecanoyl-sn-glycerol 3-phosphate (12-methyl-tridecanoyl, iso-C14) | cytosol | 2.7.1.107 | MIM_RS16885 | -

Subsystem: Glycerophospholipid metabolism